Regulon: C.cajan_13005 targets
Species: Cajanus cajan
Database: PlantRegMap
Method: promoter motif matches that lie in conserved elements or pass the FunTFBS conservation filter

Targets with a functional binding site (FunTFBS) (10):
C.cajan_01107, C.cajan_07068, C.cajan_18089, C.cajan_20204, C.cajan_20944, C.cajan_29155, C.cajan_32182, C.cajan_46446, C.cajan_47251, C.cajan_48341

Targets with a motif in a conserved element (52):
C.cajan_03050, C.cajan_12641, C.cajan_28099, C.cajan_13402, C.cajan_06877, C.cajan_20717, C.cajan_41837, C.cajan_29538, C.cajan_03872, C.cajan_29555, C.cajan_31665, C.cajan_26182, C.cajan_04763, C.cajan_18380, C.cajan_32428, C.cajan_32309, C.cajan_40634, C.cajan_34823, C.cajan_27267, C.cajan_17267, C.cajan_28962, C.cajan_33423, C.cajan_16632, C.cajan_18862, C.cajan_04819,
C.cajan_30260, C.cajan_02692, C.cajan_00325, C.cajan_37794, C.cajan_13003, C.cajan_29736, C.cajan_07837, C.cajan_09344, C.cajan_29777, C.cajan_34621, C.cajan_11841, C.cajan_40737, C.cajan_30167, C.cajan_19917, C.cajan_04246, C.cajan_09363, C.cajan_36564, C.cajan_36266, C.cajan_23805, C.cajan_12370, C.cajan_03538, C.cajan_47425, C.cajan_29371, C.cajan_28833, C.cajan_18582,
C.cajan_25664, C.cajan_39723
